EMBL GEMs Streptomyces rimosus subsp rimosus NRRL ISP 5260: Nitrogen metabolism
Organism: Streptomyces rimosus subsp rimosus NRRL ISP 5260
10 reactions and 10 genes.
The model file names no subsystems; reactions are grouped by the subsystem or pathway that their identifiers have in BiGG, VMH, KEGG or MetaCyc, so a group may be only a fragment of its pathway.

1. Agmatine deaminase (AGMDA), EC 3.5.3.12
   Agmatine + H2O => H+ + Ammonium + N-Carbamoylputrescine  (cytosol)
   Genes: WP_003981531.1

2. N-carbamoylputrescine amidohydrolase (CBPAH)
   2 H+ + 2 H2O + N-Carbamoylputrescine => Bicarbonate + Ammonium + Putrescine  (cytosol)
   Genes: WP_003981988.1

3. Cyanate aminohydrolase (CYNTAH), EC 4.2.1.104
   Cyanate + 3 H+ + Bicarbonate => 2 CO2 + Ammonium  (cytosol)
   Genes: WP_030183501.1

4. Allantoinase (ALLTN), EC 3.5.2.5
   Allantoin + H2O => Allantoate + H+  (cytosol)
   Genes: WP_003981649.1 or WP_003983124.1

5. GLYCL 2 (GLYCL_2), EC 2.1.2.10
   CO2 + 5,10-Methylenetetrahydrofolate + NADH + Ammonium => Glycine + NAD+ + 5,6,7,8-Tetrahydrofolate  (cytosol)
   Genes: WP_003982866.1 or WP_003985861.1

6. Carboxylic acid dissociation (H2CO3D)
   CO2 + H2O <=> Carbonic acid  (cytosol)
   Genes: WP_003979787.1 or WP_030183771.1

7. Nitrate reductase (Menaquinol-8) (periplasm) (NO3R2bpp), EC 1.7.99.4
   Menaquinol 8 [cytosol] + Nitrate [periplasm] => Menaquinone 8 [cytosol] + H2O [periplasm] + Nitrite [periplasm]

8. Nitric oxide dioxygenase (NODOx), EC 1.14.12.17
   NADH + 2 Nitric oxide + 2 O2 => H+ + NAD+ + 2 Nitrate  (cytosol)
   Genes: WP_003982621.1

9. Nitric oxide dioxygenase (NODOy), EC 1.14.12.17
   NADPH + 2 Nitric oxide + 2 O2 => H+ + NADP+ + 2 Nitrate  (cytosol)
   Genes: WP_003982621.1

10. Ureidoglycolate hydrolase (UGLYCH), EC 3.5.3.19
   2 H+ + H2O + (-)-Ureidoglycolate => CO2 + Glyoxylate + 2 Ammonium  (cytosol)

Genes: WP_003981531.1, WP_003981649.1, WP_003983124.1, WP_003981988.1, WP_030183501.1, WP_003982866.1, WP_003985861.1, WP_003979787.1, WP_030183771.1, WP_003982621.1